Hydrolases: acting on peptide bonds (peptidases) (EC 3.4) in the metabolic network maranas_iRS1597 of Arabidopsis thaliana (Mouse-ear cress)

- ubiquitinyl hydrolase 1 (R02418_LSQBKT_c_RSQBKT_): Ubiquitin C-terminal thiolester + H2O <=> a thiol + Ubiquitin [cytoplasm]. Genes: AT3G49600 and AT4G39370 and UBP5. EC 3.4.19.12
- (R04951_LSQBKT_c_RSQBKT_): an S-substituted L-cysteinylglycine + H2O => glycine + S-Substituted L-cysteine [cytoplasm]. Genes: AT2G24200. EC 3.4.11.1, 3.4.11.2, 3.4.11.23
